Path2Models BMID000000140574: Reactions with no subsystem (part 4 of 6)
Organism: Acidovorax sp. (strain JS42)
745 reactions and 552 genes.

371. MNXR24112_i, EC 1.2.4.1
   H(+) + pyruvate + a [pyruvate dehydrogenase E2 protein] N6-lipoyl-L-lysine <-> CO(2) + a [pyruvate dehydrogenase E2 protein] N6-S-acetyldihydrolipoyl-L-lysine  (intracellular)
   Genes: MetaCyc_GHWE_2150_MONOMER

372. MNXR62612_i
   Thiamine diphosphate + a [pyruvate dehydrogenase E2 protein] N6-S-acetyldihydrolipoyl-L-lysine <-> a [pyruvate dehydrogenase E2 protein] N6-lipoyl-L-lysine + 2-Hydroxyethyl-ThPP  (intracellular)
   Genes: MetaCyc_GHWE_2150_MONOMER

373. 2-Acetolactate pyruvate-lyase (carboxylating) (MNXR56370_i), EC 2.2.1.6
   pyruvate + 2-Hydroxyethyl-ThPP <-> H(+) + 2-acetyllactate + Thiamine diphosphate  (intracellular)
   Genes: Ajs_1769 or Ajs_1770 or Ajs_2520

374. MNXR64061_i, EC 6.4.1.3
   H(+) + 2-carboxyl-cerotoyl-CoA <-> hexacosanoyl-CoA + CO(2)  (intracellular)
   Genes: MetaCyc_GHWE_3811_MONOMER

375. MNXR62018_i, EC 4.1.1.9
   H(+) + malonyl-CoA <-> CO(2) + acetyl-CoA(4-)  (intracellular)
   Genes: MetaCyc_GHWE_1084_MONOMER

376. MNXR61852_i, EC 6.4.1.2
   H(+) + ADP + phosphate + malonyl-CoA <-> acetyl-CoA(4-) + ATP + bicarbonate  (intracellular)
   Genes: MetaCyc_GHWE_1645_MONOMER or MetaCyc_GHWE_3284_MONOMER or MetaCyc_GHWE_3685_MONOMER

377. MNXR6776_i, EC 4.1.1.31
   oxaloacetate + phosphate <-> bicarbonate + phosphoenolpyruvate  (intracellular)
   Genes: MetaCyc_GHWE_2931_MONOMER

378. MNXR62080_i, EC 6.4.1.3
   H(+) + ADP + phosphate + (S)-methylmalonyl-CoA <-> ATP + bicarbonate + propanoyl-CoA  (intracellular)
   Genes: MetaCyc_GHWE_3811_MONOMER

379. MNXR20175_i, EC 6.3.4.14
   H(+) + a carboxylated-biotinylated [BCCP dimer] + ADP + phosphate <-> ATP + bicarbonate + a biotinylated [BCCP dimer]  (intracellular)
   Genes: MetaCyc_GHWE_3685_MONOMER

380. R07641 (MNXR1067_i), EC 6.3.4.16, 6.3.5.5
   2 H(+) + carbamoyl phosphate(2-) + 2 ADP + phosphate <-> NH4(+) + 2 ATP + bicarbonate  (intracellular)
   Genes: MetaCyc_GHWE_2068_MONOMER or MetaCyc_GHWE_2420_MONOMER or MetaCyc_GHWE_2422_MONOMER

381. MNXR62030_i, EC 6.4.1.4
   H(+) + ADP + phosphate + 3-methylglutaconyl-CoA <-> ATP + bicarbonate + 3-methylcrotonyl-CoA  (intracellular)
   Genes: MetaCyc_GHWE_3807_MONOMER

382. ammonia monooxygenase (MNXR61178_i), EC 1.14.99.39
   H2O + hydroxylamine + an oxidized electron acceptor <-> NH4(+) + AH2 + dioxygen  (intracellular)

383. MNXR63485_i, EC 1.97.1.3
   AH2 + poly(sulfide) macromolecule <-> poly(sulfide) macromolecule + hydrogen sulfide + an oxidized electron acceptor  (intracellular)
   Genes: MetaCyc_GHWE_2454_MONOMER

384. AMP,sulfite:acceptor oxidoreductase (adenosine-5'-phosphosulfate-forming) (MNXR56711_i), EC 1.8.99.2
   2 H(+) + AMP + HSO(3)(-) + an oxidized electron acceptor <-> AH2 + adenosine 5'-phosphosulfate  (intracellular)
   Genes: MetaCyc_GHWE_1816_MONOMER

385. formate:acceptor oxidoreductase (MNXR57340_i), EC 1.1.99.33
   H(+) + formate + an oxidized electron acceptor <-> CO(2) + AH2  (intracellular)
   Genes: MetaCyc_GHWE_3504_MONOMER or MetaCyc_GHWE_3515_MONOMER

386. MNXR57578_i, EC 4.1.99.19
   2 H(+) + 2-iminoacetate + 5'-deoxyadenosine + L-methionine zwitterion + 4-methylphenol + an oxidized electron acceptor <-> S-adenosyl-L-methionine + AH2 + L-tyrosine zwitterion  (intracellular)

387. MNXR37817_i, EC 2.1.1.133
   S-adenosyl-L-homocysteine + cobalt-precorrin-5A <-> S-adenosyl-L-methionine + cobalt-precorrin-4  (intracellular)
   Genes: MetaCyc_GHWE_2885_MONOMER

388. MNXR37816_i, EC 2.1.1.131
   H(+) + S-adenosyl-L-methionine + cobalt-precorrin-3 <-> S-adenosyl-L-homocysteine + cobalt-precorrin-4  (intracellular)
   Genes: MetaCyc_GHWE_2885_MONOMER

389. MNXR23725_i, EC 2.1.1.64
   H(+) + S-adenosyl-L-homocysteine + ubiquinol-10 <-> S-adenosyl-L-methionine + 3-demethylubiquinol-10  (intracellular)
   Genes: MetaCyc_GHWE_2494_MONOMER

390. MNXR37815_i, EC 2.1.1.151
   H(+) + S-adenosyl-L-homocysteine + cobalt-precorrin-3 <-> S-adenosyl-L-methionine + cobalt-precorrin-2  (intracellular)

391. MNXR63613_i, EC 4.99.1.3
   4 H(+) + cobalt-precorrin-2 <-> precorrin-2(7-) + Co(2+)  (intracellular)

392. MNXR6043_i, EC 2.1.1.107
   S-adenosyl-L-homocysteine + precorrin-2(7-) <-> S-adenosyl-L-methionine + precorrin-1(8-)  (intracellular)
   Genes: MetaCyc_GHWE_3328_MONOMER or MetaCyc_GHWE_2885_MONOMER

393. S-adenosyl-L-methionine:uroporphyrinogen-III C-methyltransferase (MNXR5475_i), EC 2.1.1.107
   H(+) + S-adenosyl-L-homocysteine + precorrin-1(8-) <-> S-adenosyl-L-methionine + uroporphyrinogen III(8-)  (intracellular)
   Genes: MetaCyc_GHWE_2940_MONOMER or MetaCyc_GHWE_2885_MONOMER

394. MNXR1632_i, EC 2.1.1.64
   H(+) + S-adenosyl-L-homocysteine + ubiquinol-8 <-> S-adenosyl-L-methionine + 3-demethylubiquinol-8  (intracellular)
   Genes: MetaCyc_GHWE_2292_MONOMER or MetaCyc_GHWE_2294_MONOMER or MetaCyc_GHWE_4029_MONOMER or MetaCyc_GHWE_2494_MONOMER

395. MNXR23718_i, EC 2.1.1.64
   H(+) + ubiquinol-7 + S-adenosyl-L-homocysteine <-> S-adenosyl-L-methionine + 3-demethylubiquinol-7  (intracellular)

396. MNXR24277_i
   S-adenosyl-L-homocysteine + a methylated ribosomal protein L11 <-> S-adenosyl-L-methionine + a non-methylated ribosomal protein L11  (intracellular)
   Genes: MetaCyc_GHWE_3684_MONOMER

397. RXN-13826
   precorrin-7: C44H52N4O14 + S-adenosyl-L-methionine <-> precorrin-8X(7-) + S-adenosyl-L-homocysteine + 2 H(+)  (intracellular)

398. MNXR49698_i, EC 2.1.1.-
   S-adenosyl-L-homocysteine + a methylated methyl acceptor <-> S-adenosyl-L-methionine + a demethylated methyl acceptor  (intracellular)

399. MNXR35271_i, EC 2.1.1.64
   H(+) + S-adenosyl-L-homocysteine + ubiquinol-9 <-> S-adenosyl-L-methionine + 3-demethylubiquinol-9  (intracellular)

400. RXN-13824
   precorrin-6B + S-adenosyl-L-methionine <-> precorrin-7: C44H52N4O14 + S-adenosyl-L-homocysteine + CO(2) + 3 H(+)  (intracellular)

401. MNXR13760_i, EC 2.1.1.64
   H(+) + S-adenosyl-L-homocysteine + ubiquinol-6 <-> S-adenosyl-L-methionine + 3-demethylubiquinol-6  (intracellular)
   Genes: MetaCyc_GHWE_2494_MONOMER

402. MNXR32316_i, EC 2.1.1.152
   H(+) + S-adenosyl-L-homocysteine + acetate + precorrin-6A <-> precorrin-5(8-) + S-adenosyl-L-methionine + H2O  (intracellular)

403. MNXR36765_i, EC 2.1.1.131
   2 H(+) + precorrin-4(8-) + S-adenosyl-L-homocysteine <-> S-adenosyl-L-methionine + precorrin-3B  (intracellular)

404. MNXR4115_i, EC 2.1.1.130
   H(+) + precorrin-3A(7-) + S-adenosyl-L-homocysteine <-> S-adenosyl-L-methionine + precorrin-2(7-)  (intracellular)

405. MNXR5286_i, EC 2.1.1.107
   H(+) + 2 S-adenosyl-L-homocysteine + precorrin-2(7-) <-> 2 S-adenosyl-L-methionine + uroporphyrinogen III(8-)  (intracellular)
   Genes: MetaCyc_GHWE_2940_MONOMER or MetaCyc_GHWE_2885_MONOMER

406. MNXR20781_i, EC 1.97.1.-
   S-adenosyl-L-methionine + an inactive ribonucleoside triphosphate reductase <-> an active ribonucleoside triphosphate reductase + 5'-deoxyadenosine + L-methionine zwitterion  (intracellular)
   Genes: MetaCyc_GHWE_85_MONOMER

407. MNXR61744_i, EC 3.4.11.18
   H2O + a protein with N-terminal methionine <-> L-methionine zwitterion + a peptide  (intracellular)
   Genes: MetaCyc_GHWE_2320_MONOMER

408. MNXR63596_i, EC 1.8.4.11
   thioredoxin + a protein-L-methionine-(S)-S-oxide <-> thioredoxin disulfide + H2O + L-methionine zwitterion  (intracellular)
   Genes: MetaCyc_GHWE_1698_MONOMER or MetaCyc_GHWE_2055_MONOMER

409. O-acetyl-L-homoserine:methanethiol 3-amino-3-carboxypropyltransferase (MNXR585_i), EC 2.5.1.49, 4.2.99.10
   H(+) + acetate + L-methionine zwitterion <-> methanethiol + O-acetyl-L-homoserine zwitterion  (intracellular)
   Genes: MetaCyc_GHWE_1677_MONOMER or MetaCyc_GHWE_2313_MONOMER or MetaCyc_GHWE_3911_MONOMER

410. RXN-14007
   1-methylthio-xylulose 5-phosphate: C6H11O7PS + 2 H(+) <-> 1-deoxy-D-xylulose 5-phosphate(2-) + methanethiol  (intracellular)

411. R07464 (MNXR17318_i)
   4-methyl-5-(2-phosphonatooxyethyl)thiazole(2-) <-> C15815 + 1-deoxy-D-xylulose 5-phosphate(2-) + L-tyrosine zwitterion  (intracellular)
   Genes: Ajs_1784

412. R07465 (MNXR17319_i)
   2-iminoacetate + C15815 + L-tyrosine zwitterion <-> 4-methyl-5-(2-phosphonatooxyethyl)thiazole(2-)  (intracellular)
   Genes: Ajs_1784

413. MNXR24802_i, EC 2.8.1.10
   2-iminoacetate + 1-deoxy-D-xylulose 5-phosphate(2-) + a thiocarboxy-adenylated-[ThiS-Protein] <-> a ThiS sulfur-carrier protein + 2 H2O + (R,Z)- 2-(2-carboxy-4-methylthiazol-5(2H)-ylidene)ethyl phosphate  (intracellular)
   Genes: MetaCyc_GHWE_1807_MONOMER

414. MNXR24017_i, EC 2.7.7.73
   diphosphate(3-) + a carboxy-adenylated-[ThiS sulfur-carrier protein] <-> a ThiS sulfur-carrier protein + ATP  (intracellular)

415. RXN-13907
   L-phenylalanine + 10-formyltetrahydrofolate(2-) + dioxygen <-> L-tyrosine zwitterion + 10-formyltetrahydrofolate-4a-carbinolamine: C20H21N7O8  (intracellular)
   Genes: MetaCyc_GHWE_520_MONOMER

416. L-phenylalanine,tetrahydrobiopterin:oxygen oxidoreductase(4-hydroxylating) (MNXR4244_i), EC 1.14.16.1
   5,6,7,8-tetrahydrobiopterin + dioxygen + L-phenylalanine <-> 4a-hydroxytetrahydrobiopterin + L-tyrosine zwitterion  (intracellular)
   Genes: MetaCyc_GHWE_520_MONOMER

417. MNXR37718_i, EC 4.2.1.96
   4a-hydroxytetrahydrobiopterin <-> H2O + 7,8-dihydrobiopterin  (intracellular)
   Genes: MetaCyc_GHWE_3392_MONOMER

418. MNXR37719_i, EC 1.5.1.-
   5,6,7,8-tetrahydrobiopterin + NAD(+) <-> H(+) + NADH(2-) + 7,8-dihydrobiopterin  (intracellular)

419. MNXR22908_i, EC 1.1.1.1
   H(+) + NADH(2-) + 2-methylbutanal <-> 2-methylbutan-1-ol + NAD(+)  (intracellular)
   Genes: MetaCyc_GHWE_334_MONOMER or MetaCyc_GHWE_647_MONOMER or MetaCyc_GHWE_960_MONOMER or MetaCyc_GHWE_1056_MONOMER or MetaCyc_GHWE_1167_MONOMER or MetaCyc_GHWE_1392_MONOMER or MetaCyc_GHWE_1719_MONOMER or MetaCyc_GHWE_1913_MONOMER or MetaCyc_GHWE_2123_MONOMER or MetaCyc_GHWE_2842_MONOMER or MetaCyc_GHWE_3933_MONOMER

420. MNXR64148_i, EC 1.2.1.-
   H2O + fatty aldehyde + NAD(+) <-> 2 H(+) + NADH(2-) + a straight chain 2,3,4-saturated fatty acid  (intracellular)
   Genes: MetaCyc_GHWE_1779_MONOMER or MetaCyc_GHWE_1914_MONOMER

421. MNXR26379_i, EC 1.17.1.4
   2 H(+) + NADH(2-) + urate <-> 9H-xanthine + H2O + NAD(+)  (intracellular)
   Genes: MetaCyc_GHWE_3145_MONOMER

422. MNXR61938_i, EC 6.5.1.2
   DNA + NAD(+) + (deoxynucleotides)(m) <-> AMP + beta-nicotinamide D-ribonucleotide + (deoxynucleotides)(m)  (intracellular)
   Genes: MetaCyc_GHWE_2108_MONOMER

423. MNXR61937_i, EC 6.5.1.1
   diphosphate(3-) + AMP + deoxyribonucleotide <-> deoxyribonucleotide + ATP + (deoxynucleotides)(m)  (intracellular)
   Genes: MetaCyc_GHWE_311_MONOMER or MetaCyc_GHWE_2555_MONOMER or MetaCyc_GHWE_2803_MONOMER

424. MNXR20704_i, EC 1.2.1.3
   H2O + octanal + NAD(+) <-> 2 H(+) + NADH(2-) + octanoate  (intracellular)
   Genes: MetaCyc_GHWE_1134_MONOMER or MetaCyc_GHWE_2869_MONOMER or MetaCyc_GHWE_3238_MONOMER or MetaCyc_GHWE_1779_MONOMER or MetaCyc_GHWE_1914_MONOMER

425. MNXR62675_i, EC 1.2.1.-
   H(+) + NADH(2-) + propanoyl-CoA <-> CoA + NAD(+) + propanal  (intracellular)
   Genes: MetaCyc_GHWE_223_MONOMER

426. RXN66-479
   phytenal: C20H38O + NAD(+) + H2O <-> phytenate: C20H37O2 + NADH(2-) + 2 H(+)  (intracellular)
   Genes: MetaCyc_GHWE_1779_MONOMER or MetaCyc_GHWE_1914_MONOMER

427. MNXR61443_i, EC 1.1.1.178
   H(+) + NADH(2-) + 2-methylacetoacetyl-CoA(4-) <-> 2-methyl-3-hydroxybutyryl-CoA + NAD(+)  (intracellular)
   Genes: MetaCyc_GHWE_106_MONOMER

428. MNXR64201_i, EC 4.2.1.17
   H2O + 2-methylbut-2-enoyl-CoA <-> 2-methyl-3-hydroxybutyryl-CoA  (intracellular)
   Genes: MetaCyc_GHWE_110_MONOMER or MetaCyc_GHWE_1086_MONOMER or MetaCyc_GHWE_1803_MONOMER or MetaCyc_GHWE_63_MONOMER or MetaCyc_GHWE_107_MONOMER or MetaCyc_GHWE_122_MONOMER or MetaCyc_GHWE_600_MONOMER or MetaCyc_GHWE_1706_MONOMER or MetaCyc_GHWE_2588_MONOMER or MetaCyc_GHWE_2854_MONOMER or MetaCyc_GHWE_3669_MONOMER or MetaCyc_GHWE_3783_MONOMER or MetaCyc_GHWE_3809_MONOMER

429. (S)-3-methyl-2-oxopentanoate:NAD+ 2-oxidoreductase (CoA-methylbutanoylating) (MNXR32040_i), EC 1.2.1.-, 1.2.1.25
   CoA + (S)-3-methyl-2-oxovalerate + NAD(+) <-> NADH(2-) + CO(2) + 2-methylbutanoyl-CoA  (intracellular)
   Genes: MetaCyc_GHWE_1847_MONOMER

430. MNXR36760_i, EC 1.3.8.5
   an oxidized electron-transfer flavoprotein + 2-methylbutanoyl-CoA <-> a reduced electron-transfer flavoprotein + 2-methylbut-2-enoyl-CoA  (intracellular)

431. MNXR24757_i, EC 1.5.8.3
   H2O + an oxidized electron-transfer flavoprotein + sarcosine <-> a reduced electron-transfer flavoprotein + glycine + formaldehyde  (intracellular)

432. MNXR62076_i, EC 1.3.8.-
   an oxidized electron-transfer flavoprotein + propanoyl-CoA <-> a reduced electron-transfer flavoprotein + acryloyl-CoA(4-)  (intracellular)

433. MNXR63690_i, EC 1.3.1.84
   H(+) + NADPH + acryloyl-CoA(4-) <-> NADP(+) + propanoyl-CoA  (intracellular)
   Genes: MetaCyc_GHWE_2041_MONOMER

434. MNXR61478_i, EC 2.3.3.5
   H2O + oxaloacetate + propanoyl-CoA <-> H(+) + CoA + (2S,3S)-2-methylcitrate(3-)  (intracellular)
   Genes: MetaCyc_GHWE_1656_MONOMER

435. MNXR62625_i, EC 2.3.1.9
   CoA + β-ketovaleryl-CoA <-> acetyl-CoA(4-) + propanoyl-CoA  (intracellular)
   Genes: MetaCyc_GHWE_14_MONOMER or MetaCyc_GHWE_124_MONOMER or MetaCyc_GHWE_597_MONOMER or MetaCyc_GHWE_1707_MONOMER or MetaCyc_GHWE_1955_MONOMER or MetaCyc_GHWE_2098_MONOMER or MetaCyc_GHWE_2346_MONOMER or MetaCyc_GHWE_3593_MONOMER or MetaCyc_GHWE_3786_MONOMER or MetaCyc_GHWE_3824_MONOMER

436. MNXR62028_i, EC 2.3.1.9
   CoA + 2-methylacetoacetyl-CoA(4-) <-> acetyl-CoA(4-) + propanoyl-CoA  (intracellular)
   Genes: MetaCyc_GHWE_14_MONOMER or MetaCyc_GHWE_124_MONOMER or MetaCyc_GHWE_597_MONOMER or MetaCyc_GHWE_1707_MONOMER or MetaCyc_GHWE_1955_MONOMER or MetaCyc_GHWE_2098_MONOMER or MetaCyc_GHWE_2346_MONOMER or MetaCyc_GHWE_3593_MONOMER or MetaCyc_GHWE_3786_MONOMER or MetaCyc_GHWE_3824_MONOMER

437. MNXR63654_i
   H(+) + CoA + ATP + NADPH + 3-hydroxypropanoate <-> diphosphate(3-) + AMP + H2O + NADP(+) + propanoyl-CoA  (intracellular)
   Genes: MetaCyc_GHWE_2041_MONOMER

438. MNXR62077_i, EC 6.2.1.17
   diphosphate(3-) + AMP + propanoyl-CoA <-> CoA + ATP + propionate  (intracellular)
   Genes: MetaCyc_GHWE_2041_MONOMER

439. MNXR64012_i, EC 1.1.1.100
   H(+) + a cis-delta19-3-oxo-C38:1-[acp] + NADPH <-> a cis-delta19-3-hydroxyC38:1-[acp] + NADP(+)  (intracellular)

440. MNXR23882_i, EC 1.1.1.100
   H(+) + NADPH + a 3-oxo-palmitoyl-[acp] <-> an (R)-3-hydroxypalmitoyl-[acp] + NADP(+)  (intracellular)

441. MNXR20008_i, EC 4.2.1.59
   H2O + a trans hexadecenoyl-[acp] <-> an (R)-3-hydroxypalmitoyl-[acp]  (intracellular)

442. MNXR64021_i, EC 1.1.1.100
   H(+) + a cis-delta11-3-oxo-C30:1-[acp] + NADPH <-> a cis-delta11-3-hydroxyC30:1-[acp] + NADP(+)  (intracellular)

443. primary_alcohol:NADP+ oxidoreductase (MNXR14636_i), EC 1.1.1.2, 1.1.1.71
   H(+) + aldehyde + NADPH <-> NADP(+) + a primary alcohol  (intracellular)
   Genes: MetaCyc_GHWE_334_MONOMER or MetaCyc_GHWE_647_MONOMER or MetaCyc_GHWE_960_MONOMER or MetaCyc_GHWE_1056_MONOMER or MetaCyc_GHWE_1167_MONOMER or MetaCyc_GHWE_1392_MONOMER or MetaCyc_GHWE_1719_MONOMER or MetaCyc_GHWE_1913_MONOMER or MetaCyc_GHWE_2123_MONOMER or MetaCyc_GHWE_2842_MONOMER or MetaCyc_GHWE_3933_MONOMER

444. phosphate-monoester phosphohydrolase (MNXR56440_i), EC 3.1.3.1, 3.1.3.2
   a primary alcohol + phosphate <-> phosphate monoester (0) + H2O  (intracellular)
   Genes: MetaCyc_GHWE_1165_MONOMER or MetaCyc_GHWE_3628_MONOMER

445. alcohol:azurin oxidoreductase (MNXR37389_i), EC 1.1.9.1
   a primary alcohol + an oxidized azurin <-> aldehyde + a reduced azurin  (intracellular)
   Genes: MetaCyc_GHWE_334_MONOMER or MetaCyc_GHWE_647_MONOMER or MetaCyc_GHWE_960_MONOMER or MetaCyc_GHWE_1056_MONOMER or MetaCyc_GHWE_1167_MONOMER or MetaCyc_GHWE_1392_MONOMER or MetaCyc_GHWE_1719_MONOMER or MetaCyc_GHWE_1913_MONOMER or MetaCyc_GHWE_2123_MONOMER or MetaCyc_GHWE_2842_MONOMER or MetaCyc_GHWE_3933_MONOMER

446. MNXR37386_i, EC 1.1.2.7
   2 an oxidized cytochrome cL + a primary alcohol <-> 2 a reduced cytochrome cL + aldehyde  (intracellular)
   Genes: MetaCyc_GHWE_334_MONOMER or MetaCyc_GHWE_647_MONOMER or MetaCyc_GHWE_960_MONOMER or MetaCyc_GHWE_1056_MONOMER or MetaCyc_GHWE_1167_MONOMER or MetaCyc_GHWE_1392_MONOMER or MetaCyc_GHWE_1719_MONOMER or MetaCyc_GHWE_1913_MONOMER or MetaCyc_GHWE_2123_MONOMER or MetaCyc_GHWE_2842_MONOMER or MetaCyc_GHWE_3933_MONOMER

447. MNXR64079_i, EC 1.1.1.100
   H(+) + a cis,cis-delta17,29-3-oxo-C48:2-[acp] + NADPH <-> a cis,cis-delta17,29-3-hydroxyC48:2-[acp] + NADP(+)  (intracellular)
   Genes: MetaCyc_GHWE_2097_MONOMER or MetaCyc_GHWE_3321_MONOMER or MetaCyc_GHWE_4040_MONOMER

448. RXN3O-5293
   a stearoyl-[acp] + NADP(+) <-> a trans-octadec-2-enoyl-[acp] + NADPH + H(+)  (intracellular)
   Genes: MetaCyc_GHWE_1700_MONOMER or MetaCyc_GHWE_3812_MONOMER

449. MNXR21506_i, EC 1.1.1.100
   H(+) + a 3-oxo-glutaryl-[acp] methyl ester + NADPH <-> a 3R-hydroxyglutaryl-[acp] methyl ester + NADP(+)  (intracellular)

450. MNXR23888_i, EC 1.1.1.100
   H(+) + a 3-oxo-petroslinoyl-[acp] + NADPH <-> a (R)-3-hydroxypetroselinoyl-[acp] + NADP(+)  (intracellular)

451. MNXR23889_i, EC 4.2.1.-
   a petrosel-2-enoyl-[acp] + H2O <-> a (R)-3-hydroxypetroselinoyl-[acp]  (intracellular)

452. MNXR64039_i, EC 1.1.1.100
   H(+) + a cis-delta13-3-oxo-C32:1-[acp] + NADPH <-> a cis-delta13-3-hydroxyC32:1-[acp] + NADP(+)  (intracellular)

453. MNXR64051_i, EC 1.1.1.100
   H(+) + a cis-delta15-3-oxo-C34:1-[acp] + NADPH <-> a cis-delta15-3-hydroxyC34:1-[acp] + NADP(+)  (intracellular)

454. MNXR64059_i, EC 1.1.1.100
   H(+) + a cis,cis-delta19,37-3-oxo-C56:2-[acp] + NADPH <-> a cis,cis-delta19,37-3-hydroxy-C56:2-[acp] + NADP(+)  (intracellular)
   Genes: MetaCyc_GHWE_2097_MONOMER or MetaCyc_GHWE_3321_MONOMER or MetaCyc_GHWE_4040_MONOMER

455. MNXR23883_i, EC 1.3.1.39
   H(+) + NADPH + a trans hexadecenoyl-[acp] <-> a palmitoyl-[acp] + NADP(+)  (intracellular)
   Genes: MetaCyc_GHWE_1700_MONOMER or MetaCyc_GHWE_3812_MONOMER

456. MNXR37887_i, EC 3.1.2.14
   H2O + a palmitoyl-[acp] <-> H(+) + palmitate + holo-[acyl-carrier protein]  (intracellular)

457. MNXR64009_i, EC 2.3.1.41
   a cis-delta17-C36:1-[acp] + a malonyl-[acp] <-> a cis-delta19-3-oxo-C38:1-[acp] + CO(2) + holo-[acyl-carrier protein]  (intracellular)
   Genes: MetaCyc_GHWE_3319_MONOMER or MetaCyc_GHWE_3323_MONOMER

458. MNXR64020_i, EC 2.3.1.41
   a cis-delta11-3-oxo-C30:1-[acp] + CO(2) + holo-[acyl-carrier protein] <-> a cis-delta9-C28:1-[acp] + a malonyl-[acp]  (intracellular)
   Genes: MetaCyc_GHWE_3319_MONOMER or MetaCyc_GHWE_3323_MONOMER

459. MNXR64045_i, EC 2.3.1.41
   a cis-delta5-C24:1-[acp] + a malonyl-[acp] <-> a cis-delta7-3-oxo-C26:1-[acp] + CO(2) + holo-[acyl-carrier protein]  (intracellular)
   Genes: MetaCyc_GHWE_3319_MONOMER or MetaCyc_GHWE_3323_MONOMER

460. MNXR64034_i, EC 2.3.1.41
   a cis-delta11-C30:1-[acp] + a malonyl-[acp] <-> a cis-delta13-3-oxo-C32:1-[acp] + CO(2) + holo-[acyl-carrier protein]  (intracellular)
   Genes: MetaCyc_GHWE_3319_MONOMER or MetaCyc_GHWE_3323_MONOMER

461. MNXR64047_i, EC 2.3.1.41
   a cis-delta13-C32:1-[acp] + a malonyl-[acp] <-> a cis-delta15-3-oxo-C34:1-[acp] + CO(2) + holo-[acyl-carrier protein]  (intracellular)
   Genes: MetaCyc_GHWE_3319_MONOMER or MetaCyc_GHWE_3323_MONOMER

462. MNXR64038_i, EC 2.3.1.41
   a cis-docos-3-enoyl-[acp] + a malonyl-[acp] <-> a cis-delta5-3-oxo-C24:1-[acp] + CO(2) + holo-[acyl-carrier protein]  (intracellular)
   Genes: MetaCyc_GHWE_3319_MONOMER or MetaCyc_GHWE_3323_MONOMER

463. MNXR63775_i, EC 3.1.2.14
   H2O + a stearoyl-[acp] <-> H(+) + stearate + holo-[acyl-carrier protein]  (intracellular)

464. MNXR37479_i
   intracellular S0 + holo-[acyl-carrier protein] <-> a perthiol + intracellular S0  (intracellular)

465. MNXR37480_i
   a DsrEFH complex + a perthiol <-> [DsrEFH complex] persulfide + holo-[acyl-carrier protein]  (intracellular)

466. MNXR21810_i
   a DsrEFH complex + [DsrC] persulfide <-> [DsrEFH complex] persulfide + a DsrC sulfur carrier protein  (intracellular)

467. MNXR21790_i, EC 1.8.99.1
   3 H2O + [DsrC] persulfide <-> HSO(3)(-) + a DsrC sulfur carrier protein  (intracellular)
   Genes: MetaCyc_GHWE_1818_MONOMER

468. MNXR21792_i
   a DsrC protein with an intramolecular disulfide bond <-> a DsrC sulfur carrier protein  (intracellular)

469. MNXR23192_i
   H(+) + HSO(3)(-) <-> HSO(3)(-)  (intracellular)

470. MNXR21811_i, EC 1.8.99.1
   3 H2O + [DsrC] persulfide <-> HSO(3)(-) + a DsrC protein with an intramolecular disulfide bond  (intracellular)
   Genes: MetaCyc_GHWE_1818_MONOMER

471. MNXR37478_i
   a DsrC protein with an intramolecular disulfide bond + hydrogen sulfide <-> [DsrC] persulfide  (intracellular)

472. MNXR63219_i
   H(+) + a 2(R)-hydroperoxy fatty acid <-> CO(2) + H2O + fatty aldehyde  (intracellular)

473. MNXR64144_i, EC 1.2.1.-
   H2O + fatty aldehyde + NAD(+) <-> 2 H(+) + NADH(2-) + a 2,3,4-saturated fatty acid  (intracellular)

474. MNXR62414_i, EC 1.2.1.3
   2 H(+) + NADH(2-) + (2-trans-6-trans)-farnesoate <-> (2E,6E)-farnesal + H2O + NAD(+)  (intracellular)

475. MNXR24001_i, EC 1.2.1.3
   H2O + NAD(+) + 3-dimethylsulfoniopropionaldehyde <-> 2 H(+) + NADH(2-) + S,S-dimethyl-beta-propiothetin  (intracellular)
   Genes: MetaCyc_GHWE_1779_MONOMER or MetaCyc_GHWE_1914_MONOMER

476. MNXR21032_i, EC 1.1.1.1
   H(+) + NADH(2-) + (5-hydroxyindol-3-yl)acetaldehyde <-> NAD(+) + 5-hydroxytryptophol  (intracellular)
   Genes: MetaCyc_GHWE_334_MONOMER or MetaCyc_GHWE_647_MONOMER or MetaCyc_GHWE_960_MONOMER or MetaCyc_GHWE_1056_MONOMER or MetaCyc_GHWE_1167_MONOMER or MetaCyc_GHWE_1392_MONOMER or MetaCyc_GHWE_1719_MONOMER or MetaCyc_GHWE_1913_MONOMER or MetaCyc_GHWE_2123_MONOMER or MetaCyc_GHWE_2842_MONOMER or MetaCyc_GHWE_3933_MONOMER

477. MNXR22555_i, EC 1.2.1.3
   H2O + D-glyceraldehyde 3-phosphate + NAD(+) <-> 2 H(+) + NADH(2-) + 3-phospho-D-glycerate  (intracellular)
   Genes: MetaCyc_GHWE_1779_MONOMER or MetaCyc_GHWE_1914_MONOMER

478. MNXR23954_i, EC 1.3.1.9
   H(+) + NADH(2-) + a trans hexadecenoyl-[acp] <-> a palmitoyl-[acp] + NAD(+)  (intracellular)
   Genes: MetaCyc_GHWE_1833_MONOMER

479. MNXR23950_i, EC 1.3.1.9
   H(+) + NADH(2-) + a trans oct-2-enoyl-[acp] <-> an octanoyl-[acp] + NAD(+)  (intracellular)
   Genes: MetaCyc_GHWE_1833_MONOMER

480. MNXR23139_i
   hydrogen peroxide + 6-amino-2-oxohexanoic acid zwitterion <-> CO(2) + H2O + 5-aminopentanoate  (intracellular)

481. MNXR20389_i, EC 1.4.4.2
   glycine + a [glycine-cleavage complex H protein] N6-lipoyl-L-lysine <-> a [glycine-cleavage complex H protein] N6-aminomethyldihydrolipoyl-L-lysine + CO(2)  (intracellular)
   Genes: MetaCyc_GHWE_1960_MONOMER

482. MNXR57132_i, EC 1.2.7.4
   H(+) + CO(2) + reduced ferredoxin <-> oxidized ferredoxin + H2O + carbon monoxide  (intracellular)

483. MNXR61853_i, EC 2.3.1.169
   CoA + a [methyl-Co(III) corrinoid Fe-S protein] + carbon monoxide <-> acetyl-CoA(4-) + a [Co(I) corrinoid Fe-S protein]  (intracellular)

484. MNXR20546_i, EC 2.1.1.258
   5-methyltetrahydrofolate(2-) + a [Co(I) corrinoid Fe-S protein] <-> (6S)-5,6,7,8-tetrahydrofolate + a [methyl-Co(III) corrinoid Fe-S protein]  (intracellular)

485. MNXR62026_i, EC 2.1.2.9
   (6S)-5,6,7,8-tetrahydrofolate + N-formylmethionyl-tRNA(fMet) <-> 10-formyltetrahydrofolate(2-) + L-methionyl-tRNA(fMet)  (intracellular)
   Genes: MetaCyc_GHWE_4117_MONOMER

486. MNXR63875_i, EC 6.4.1.2
   a biotinylated [BCCP dimer] + malonyl-CoA <-> a carboxylated-biotinylated [BCCP dimer] + acetyl-CoA(4-)  (intracellular)
   Genes: MetaCyc_GHWE_1645_MONOMER or MetaCyc_GHWE_3284_MONOMER

487. MNXR62627_i, EC 2.3.1.16
   CoA + 3-oxohexanoyl-CoA <-> acetyl-CoA(4-) + butanoyl-CoA  (intracellular)
   Genes: MetaCyc_GHWE_105_MONOMER

488. MNXR22325_i, EC 2.3.1.16
   CoA + 3,22-dioxochol-4-en-24-oyl-CoA <-> acetyl-CoA(4-) + 3-oxo-23,24-bisnorchol-4-en-22-oyl-CoA  (intracellular)
   Genes: MetaCyc_GHWE_105_MONOMER

489. MNXR61995_i, EC 2.3.1.16
   CoA + 3-oxo-fatty acyl-CoA(4-) <-> acetyl-CoA(4-) + a 2,3,4-saturated fatty acyl CoA  (intracellular)
   Genes: MetaCyc_GHWE_105_MONOMER

490. MNXR63113_i, EC 2.3.1.16
   CoA + 3-oxodecanoyl-CoA <-> acetyl-CoA(4-) + octanoyl-CoA(4-)  (intracellular)

491. MNXR21332_i, EC 2.3.1.16
   CoA + 4-hydroxybenzoyl-acetyl-CoA <-> acetyl-CoA(4-) + 4-hydroxybenzoyl-CoA(4-)  (intracellular)
   Genes: MetaCyc_GHWE_105_MONOMER or MetaCyc_GHWE_129_MONOMER or MetaCyc_GHWE_4035_MONOMER

492. MNXR22346_i, EC 3.1.2.-
   H2O + 3-[(3aS,4S,5R,7aS)-5-hydroxy-7a-methyl-1-oxo-octahydro-1H-inden-4-yl]-3-oxopropanoyl-CoA <-> H(+) + 3-[(3aS,4S,5R,7aS)-5-hydroxy-7a-methyl-1-oxo-octahydro-1H-indene-4-carboxylate + acetyl-CoA(4-)  (intracellular)

493. MNXR61480_i, EC 1.2.7.3
   CO(2) + 2 reduced ferredoxin + succinyl-CoA <-> CoA + 2 oxidized ferredoxin + 2-oxoglutarate  (intracellular)

494. MNXR62608_i, EC 4.1.1.32
   CO(2) + phosphoenolpyruvate + IDP <-> ITP(3-) + oxaloacetate  (intracellular)
   Genes: MetaCyc_GHWE_78_MONOMER

495. MNXR63796_i, EC 2.3.1.41
   H(+) + a dodecanoyl-[acp] + malonyl-CoA <-> CoA + CO(2) + a 3-oxo-myristoyl-[acp]  (intracellular)
   Genes: MetaCyc_GHWE_528_MONOMER or MetaCyc_GHWE_2473_MONOMER or MetaCyc_GHWE_1700_MONOMER or MetaCyc_GHWE_3319_MONOMER or MetaCyc_GHWE_3323_MONOMER or MetaCyc_GHWE_3812_MONOMER

496. MNXR22038_i
   H(+) + a reduced hydrogenase 3 + CO(2) <-> an oxidized hydrogenase 3 + formate  (intracellular)
   Genes: MetaCyc_GHWE_3504_MONOMER or MetaCyc_GHWE_3515_MONOMER

497. MNXR62576_i
   2 H(+) + a reduced hydrogenase 3 <-> an oxidized hydrogenase 3 + H2  (intracellular)

498. MNXR20824_i, EC 3.5.4.n2
   H2O + GTP <-> H(+) + diphosphate(3-) + 7,8-dihydro-D-neopterin 2',3'-cyclic phosphate(1-) + formate  (intracellular)
   Genes: MetaCyc_GHWE_4097_MONOMER